One subsystem of EMBL GEMs Streptomyces sparsogenes ATCC 25498, a genome-scale metabolic model of Streptomyces sparsogenes ATCC 25498: 10 reactions and 12 genes.
The model file names no subsystems; reactions are grouped by the subsystem or pathway that their identifiers have in BiGG, VMH, KEGG or MetaCyc, so a group may be only a fragment of its pathway.

- D-Glucose 6-phosphate + NADP+ ⇌ 6-phospho-D-glucono-1,5-lactone + H+ + NADPH in the cytosol. Glucose 6-phosphate dehydrogenase (EC 1.1.1.49), encoded by WP_065958415.1.
- 6-phospho-D-glucono-1,5-lactone + H2O → 6-Phospho-D-gluconate + H+ in the cytosol. 6-phosphogluconolactonase (EC 3.1.1.31), encoded by WP_065966692.1 or WP_076971062.1.
- 6-Phospho-D-gluconate → 2-Dehydro-3-deoxy-D-gluconate 6-phosphate + H2O in the cytosol. 6-phosphogluconate dehydratase (EC 4.2.1.12), no gene assigned.
- 2-Dehydro-3-deoxy-D-gluconate 6-phosphate → Glyceraldehyde 3-phosphate + Pyruvate in the cytosol. 2-dehydro-3-deoxy-phosphogluconate aldolase (EC 4.1.2.55), encoded by WP_065958770.1 or WP_065965658.1.
- Glyceraldehyde 3-phosphate + Sedoheptulose 7-phosphate ⇌ D-Erythrose 4-phosphate + D-Fructose 6-phosphate in the cytosol. Transaldolase (EC 2.2.1.2), encoded by WP_065958414.1.
- D-Erythrose 4-phosphate + D-Xylulose 5-phosphate ⇌ D-Fructose 6-phosphate + Glyceraldehyde 3-phosphate in the cytosol. Transketolase (EC 2.2.1.1), encoded by WP_065958413.1.
- Alpha-D-Ribose 5-phosphate + D-Xylulose 5-phosphate ⇌ Glyceraldehyde 3-phosphate + Sedoheptulose 7-phosphate in the cytosol. Transketolase (EC 2.2.1.1), encoded by WP_065958413.1.
- 6-Phospho-D-gluconate + NADP+ → CO2 + NADPH + D-Ribulose 5-phosphate in the cytosol. Phosphogluconate dehydrogenase (EC 1.1.1.44), encoded by WP_065962022.1 or WP_065967343.1 or WP_065967367.1.
- D-Ribulose 5-phosphate ⇌ D-Xylulose 5-phosphate in the cytosol. Ribulose 5-phosphate 3-epimerase (EC 5.1.3.1), encoded by WP_065966224.1.
- Alpha-D-Ribose 5-phosphate ⇌ D-Ribulose 5-phosphate in the cytosol. Ribose-5-phosphate isomerase (EC 5.3.1.6), encoded by WP_065959377.1.

Subsystem: Pentose phosphate pathway